Antigen processing and presentation - Gracilinanus agilis (agile gracile opossum)
KEGG pathway gas04612
Organism: Gracilinanus agilis (agile gracile opossum) (Eukaryotes > Animals > Mammals > Didelphimorphia)
Derived from the reference map by orthology, which does not show that the pathway is active here.
Class: Organismal Systems > Immune system

[Interactions and regulation (reference wiring, genes placed by orthology)]
* IFNG activates PSME1 group (PSME1, PSME2, PSME3, 123238076 [PSME1], 123245396 [PSME3]).
* TNF activates PSME1 group.
* TAPBP binds 123233108 [MHC1] group (123233108 [MHC1], 123233110 [MHC1], 123233132 [MHC1], 123233133 [MHC1], 123233134 [MHC1], 123234493 [MHC1], 123234494 [MHC1], 123234496 [MHC1], 123234499 [MHC1], 123243714 [MHC1], 123245212 [MHC1], 123245214 [MHC1], 123245219 [MHC1], 123246364 [MHC1], 123253831 [MHC1], 123253834 [MHC1], 123255734 [MHC1]) and TAP1/123244265 [ABCB3]/123246368 [ABCB3].
* 123233108 [MHC1] group changes state to 123233108 [MHC1] group.
* CD8A/CD8B binds 123233108 [MHC1] group.
* LGMN activates CD74.
* CD74 changes state to CD74.
* CTSB group (CTSB, CTSS, 123231298 [CTSL], 123231299 [CTSL], 123231300 [CTSL], 123235293 [CTSL], 123237346 [CTSL], 123237347 [CTSL], 123250639 [CTSL], 123254911 [CTSL], 123254913 [CTSL]) activates CD74.
* 123245189 [MHC2] group (123245189 [MHC2], 123245190 [MHC2], 123245191 [MHC2], 123245192 [MHC2], 123245340 [MHC2], 123245626 [MHC2], 123245629 [MHC2], 123246365 [MHC2], 123246408 [MHC2], 123246413 [MHC2], 123246951 [MHC2], 123256290 [MHC2]) activates CD74.
* CD4 binds 123245189 [MHC2] group.
* CIITA activates RFX5/RFXANK/RFXAP, CREB1 and NFYA group (NFYA, NFYB, NFYC, 123254540 [NFYB]).
* 123245189 [MHC2] group changes state to 123245189 [MHC2] group.

[Genes]
* CTSB (123237006): cathepsin B [K01363; EC 3.4.22.1]
* 123231298: procathepsin L-like [K01365; EC 3.4.22.15]
* 123231299: procathepsin L-like [K01365; EC 3.4.22.15]
* 123231300: procathepsin L-like [K01365; EC 3.4.22.15]
* 123235293: procathepsin L-like [K01365; EC 3.4.22.15]
* 123237346: procathepsin L-like [K01365; EC 3.4.22.15]
* 123237347: procathepsin L-like [K01365; EC 3.4.22.15]
* 123250639: procathepsin L-like [K01365; EC 3.4.22.15]
* 123254911: procathepsin L-like [K01365; EC 3.4.22.15]
* 123254913: procathepsin L-like [K01365; EC 3.4.22.15]
* CTSS (123247280): cathepsin S [K01368; EC 3.4.22.27]
* LGMN (123234044): legumain [K01369; EC 3.4.22.34]
* TNF (123245100): tumor necrosis factor [K03156]
* 123231136: LOW QUALITY PROTEIN: heat shock cognate 71 kDa protein-like [K03283]
* HSPA8 (123242128): heat shock cognate 71 kDa protein [K03283]
* 123245130: heat shock 70 kDa protein 1-like [K03283]
* 123245132: heat shock 70 kDa protein 1 [K03283]
* 123248853: LOW QUALITY PROTEIN: heat shock cognate 71 kDa protein-like [K03283]
* 123256386: heat shock 70 kDa protein 6-like [K03283]
* HSP90AB1 (123245724): heat shock protein HSP 90-beta [K04079]
* 123249349: heat shock protein HSP 90-alpha isoform X1 [K04079]
* IFNG (123250180): interferon gamma [K04687]
* TAP1 (123245211): antigen peptide transporter 1 [K05653; EC 7.4.2.14]
* 123244265: antigen peptide transporter 2-like [K05654; EC 7.4.2.14]
* 123246368: LOW QUALITY PROTEIN: antigen peptide transporter 2-like [K05654; EC 7.4.2.14]
* CREB1 (123242713): cyclic AMP-responsive element-binding protein 1 isoform X1 [K05870]
* CD4 (123250035): T-cell surface glycoprotein CD4 [K06454]
* CD8A (123234527): T-cell surface glycoprotein CD8 alpha chain [K06458]
* CD8B (123233148): T-cell surface glycoprotein CD8 beta chain [K06459]
* CD74 (123237525): HLA class II histocompatibility antigen gamma chain [K06505]
* PSME1 (123237976): proteasome activator subunit 1 (PA28 alpha) [K06696]
* 123238076: proteasome activator subunit 1 (PA28 alpha) [K06696]
* PSME2 (123236011): proteasome activator subunit 2 (PA28 beta) [K06697]
* 123245396: proteasome activator complex subunit 3-like [K06698]
* PSME3 (123247878): proteasome activator complex subunit 3 isoform X1 [K06698]
* 123233108: hereditary hemochromatosis protein homolog [K06751]
* 123233110: hereditary hemochromatosis protein homolog [K06751]
* 123233132: zinc-alpha-2-glycoprotein-like [K06751]
* 123233133: zinc-alpha-2-glycoprotein-like [K06751]
* 123233134: zinc-alpha-2-glycoprotein-like [K06751]
* 123234493: zinc-alpha-2-glycoprotein-like [K06751]
* 123234494: zinc-alpha-2-glycoprotein-like [K06751]
* 123234496: class I histocompatibility antigen, F10 alpha chain-like [K06751]
* 123234499: zinc-alpha-2-glycoprotein-like [K06751]
* 123243714: HLA class I histocompatibility antigen, alpha chain G-like [K06751]
* 123245212: class I histocompatibility antigen, Gogo-OKO alpha chain-like [K06751]
* 123245214: class I histocompatibility antigen, Gogo-OKO alpha chain-like [K06751]
* 123245219: patr class I histocompatibility antigen, B-2 alpha chain-like isoform X1 [K06751]
* 123246364: class I histocompatibility antigen, Gogo-B*0201 alpha chain-like [K06751]
* 123253831: zinc-alpha-2-glycoprotein-like [K06751]
* 123253834: zinc-alpha-2-glycoprotein-like [K06751]
* 123255734: LOW QUALITY PROTEIN: major histocompatibility complex class I-related gene protein-like [K06751]
* 123245189: H-2 class II histocompatibility antigen, E-S beta chain-like [K06752]
* 123245190: mamu class II histocompatibility antigen, DR alpha chain-like [K06752]
* 123245191: H-2 class II histocompatibility antigen, A-U alpha chain-like [K06752]
* 123245192: RLA class II histocompatibility antigen, DP alpha-1 chain-like [K06752]
* 123245340: HLA class II histocompatibility antigen, DM alpha chain isoform X1 [K06752]
* 123245626: H-2 class II histocompatibility antigen, E-S beta chain-like isoform X1 [K06752]
* 123245629: H-2 class II histocompatibility antigen, E-S beta chain-like [K06752]
* 123246365: H-2 class II histocompatibility antigen, A-R alpha chain-like [K06752]
* 123246408: LOW QUALITY PROTEIN: DLA class II histocompatibility antigen, DR-1 beta chain-like [K06752]
* 123246413: H-2 class II histocompatibility antigen, E-S beta chain-like [K06752]
* 123246951: HLA class II histocompatibility antigen, DM beta chain [K06752]
* 123256290: LOW QUALITY PROTEIN: HLA class II histocompatibility antigen, DR beta 4 chain-like [K06752]
* CANX (123237458): calnexin isoform X1 [K08054]
* 123239995: calnexin [K08054]
* B2M (123235933): beta-2-microglobulin [K08055]
* PDIA3 (123237885): protein disulfide-isomerase A3 [K08056; EC 5.3.4.1]
* CALR (123242511): calreticulin [K08057]
* 123245810: calreticulin [K08057]
* TAPBP (123255655): TAP binding protein (tapasin) [K08058]
* IFI30 (123244110): interferon, gamma-inducible protein 30 [K08059]
* CIITA (123231098): MHC class II transactivator [K08060; EC 2.7.11.1]
* RFX5 (123247300): regulatory factor X 5 [K08061]
* RFXANK (123243194): regulatory factor X-associated ankyrin-containing protein [K08062]
* RFXAP (123241257): regulatory factor X-associated protein [K08063]
* NFYA (123244770): nuclear transcription factor Y, alpha [K08064]
* NFYB (123248564): nuclear transcription Y subunit beta [K08065]
* 123254540: nuclear transcription Y subunit beta [K08065]
* NFYC (123240445): nuclear transcription factor Y, gamma [K08066]
* HSPA4 (123237623): heat shock 70kDa protein 4 [K09489]
* HSPA5 (123237359): endoplasmic reticulum chaperone BiP [K09490; EC 5.6.1.10]
* HSPA2 (123237740): heat shock 70kDa protein 2 [K26598]
